Organism: Danionella cerebrum. Proteins placed by automatic annotation (unreviewed entries).

Sub-pathway: phosphatidylcholine from phosphocholine
Step 1 of 2: choline-phosphate cytidylyltransferase (EC 2.7.7.15). Genes: DNTS_029806 (A0A553MLB0), DNTS_015872 (A0A553N4F0), DNTS_021810 (A0A553R880), DNTS_009720 (A0A553RJG2)
  phosphocholine + CTP + H(+) = CDP-choline + diphosphate [RHEA:18997]

Not placed at a step:
Other members. Genes: DNTS_008227 (A0A553NGH7), DNTS_025259 (A0A553Q1H1)

Pathway: phosphatidylcholine biosynthesis (phospholipid metabolism) in Danionella cerebrum.
